Pathway: ABC transporters - Streptococcus pseudopneumoniae
KEGG pathway std02010
Organism: Streptococcus pseudopneumoniae (Prokaryotes > Bacteria > Bacilli > Streptococcus)
The steps and any description are KEGG's general ones. This genome's genes are matched to them by orthology.
Class: Environmental Information Processing > Membrane transport

[Interactions and regulation (reference wiring, genes placed by orthology)]
  Orthophosphate is linked to the complex of SPPN_06935 [pstB]/SPPN_06940 [pstB]/SPPN_10585 [pstB] + SPPN_06945 [pstA]/SPPN_10580 [pstA] + SPPN_06950 [pstC]/SPPN_10575 [pstC] + SPPN_06955 [pstS]/SPPN_10570 [pstS] (relation type not given).
  L-Glutamine is linked to the complex of SPPN_06050 [glnQ] + SPPN_06045 [glnH] (relation type not given).
  L-Aspartate/L-Glutamate/L-Glutamine is linked to the complex of SPPN_03215 [peb1B] + SPPN_03220 [peb1C] (relation type not given).
  Lipo-oligosaccharide is linked to the complex of SPPN_08410 [nodI] + SPPN_08405 [nodJ] (relation type not given).
  Spermidine/Putrescine is linked to the complex of SPPN_06890 [potA] + SPPN_06885 [potB] + SPPN_06880 [potC] + SPPN_06875 [potD] (relation type not given).
  Fe3+ is linked to the complex of SPPN_01940 [afuC]/SPPN_08595 [afuC] + SPPN_01935 [afuB]/SPPN_08590 [afuB] + SPPN_01945 [afuA]/SPPN_08600 [afuA] (relation type not given).
  L-Cystine is linked to the complex of SPPN_04870 [tcyC] + SPPN_04865 [tcyB] + SPPN_01385 [tcyA] (relation type not given).
  L-Cystine is linked to the complex of SPPN_02080 [tcyN] + SPPN_02075 [tcyM] + SPPN_02070 [tcyL] + SPPN_02065 [tcyK] (relation type not given).
  L-Arginine/L-Lysine/L-Histidine is linked to the complex of SPPN_06925 [artP] + SPPN_04180 [artQ] + SPPN_04185 [artR] (relation type not given).
  Maltose/Maltodextrin is linked to SPPN_07750 [msmX] (relation type not given).
  Betaine/Choline/L-Proline is linked to the complex of SPPN_09555 [opuA] + SPPN_09550 [opuC] (relation type not given).
  Galactose oligosaccharide/Cyclomaltodextrin/Maltodextrin is linked to the complex of SPPN_07750 [msmX] + SPPN_10740 [ganQ] + SPPN_10735 [ganP] + SPPN_10730 [cycB] (relation type not given).
  L-Lysine is linked to the complex of SPPN_02805 [lysY] + SPPN_02810 [lysX1] (relation type not given).
  L-Valine/L-Leucine/L-Isoleucine is linked to the complex of SPPN_03820 [livF] + SPPN_03815 [livG] + SPPN_03810 [livM] + SPPN_03805 [livH] + SPPN_03800 [livK] (relation type not given).
  Bacitracin is linked to the complex of SPPN_06460 [braD] + SPPN_06455 [braE] (relation type not given).
  Melibiose/Raffinose/Isomaltotriose is linked to SPPN_07750 [msmX] (relation type not given).
  Mannitol/D-Sorbitol is linked to SPPN_07750 [msmX] (relation type not given).
  D-Methionine is linked to the complex of SPPN_01400 [metN] + SPPN_01405 [metI] + SPPN_01390 [metQ] (relation type not given).
  Sucrose/Maltose/alpha,alpha-Trehalose is linked to SPPN_07750 [msmX] (relation type not given).
  Aldotetraouronic acid is linked to the complex of SPPN_00955 [lplC] + SPPN_00950 [lplB] + SPPN_00960 [lplA] (relation type not given).
  Oligopeptide is linked to the complex of SPPN_02520 [oppF] + SPPN_02515 [oppD] + SPPN_02510 [oppC] + SPPN_02505 [oppB] + SPPN_02180 [oppA] group (SPPN_02180 [oppA], SPPN_02375 [oppA], SPPN_02500 [oppA], SPPN_07490 [oppA]) (relation type not given).
  Cellobiose is linked to SPPN_07750 [msmX] (relation type not given).
  alpha-1,5-L-Arabinobiose/alpha-1,5-L-Arabinotriose/alpha-1,5-L-Arabinotetraose is linked to SPPN_07750 [msmX] (relation type not given).
  Chitobiose is linked to SPPN_07750 [msmX] (relation type not given).
  D-Glucose/D-Mannose is linked to SPPN_07750 [msmX] (relation type not given).
  Adenosine/Inosine/Uridine is linked to the complex of SPPN_04270 [bmpA] + SPPN_04285 [nupC] + SPPN_04275 [nupA] + SPPN_04280 [nupB] (relation type not given).
  Zinc cation is linked to the complex of SPPN_11095 [znuC] + SPPN_11090 [znuB] + SPPN_05040 [znuA]/SPPN_11085 [znuA] (relation type not given).
  Manganese/Zinc cation is linked to the complex of SPPN_08045 [psaB] + SPPN_08050 [psaC] + SPPN_08055 [psaA] (relation type not given).
  AI-2/D-Ribose/D-Xylose is linked to the complex of SPPN_06000 [rbsA] + SPPN_05995 [rbsC] + SPPN_05990 [rbsB] (relation type not given).
  Biotin is linked to SPPN_03990 [bioY] (relation type not given).
  Biotin is linked to the complex of SPPN_02870 [ecfT]/SPPN_03680 [ecfT]/SPPN_11290 [ecfT] + cbiO + SPPN_03990 [bioY] (relation type not given).

[Genes]
  SPPN_01945: Fe3+ ABC transporter periplasmic protein [K02012]
  SPPN_08600: ABC superfamily transporter substrate-binding protein [K02012]
  SPPN_01935: iron ABC transporter permease [K02011]
  SPPN_08590: binding-protein-dependent transport systems inner membrane component [K02011]
  SPPN_01940: ABC transporter ATP-binding protein [K02010; EC 7.2.2.7]
  SPPN_08595: spermidine/putrescine ABC transporter ATPase [K02010; EC 7.2.2.7]
  SPPN_06875: spermidine/putrescine ABC transporter, spermidine/putrescine-binding protein [K11069]
  SPPN_06880: spermidine/putrescine ABC transporter permease [K11070]
  SPPN_06885: spermidine/putrescine ABC transporter permease [K11071]
  SPPN_06890: spermidine/putrescine import ATP-binding protein PotA [K11072; EC 7.6.2.11]
  SPPN_09550: ABC transporter, permease [K05845]
  SPPN_09555: choline transporter [K05847; EC 7.6.2.9]
  SPPN_07750: multiple sugar-binding transport ATP-binding protein MsmK [K10112; EC 7.5.2.-]
  SPPN_10730: ABC transporter substrate-binding protein-maltose/maltodextrin [K15770]
  SPPN_10735: maltodextrin transport system permease protein MalC [K15771]
  SPPN_10740: ABC transporter membrane-spanning permease-maltose/maltodextrin [K15772]
  SPPN_00960: ABC transporter substrate-binding protein [K17318]
  SPPN_00950: ABC superfamily transporter membrane protein [K17319]
  SPPN_00955: ABC transporter permease [K17320]
  SPPN_04270: lipoprotein [K07335]
  SPPN_04280: ABC transporter permease protein [K23535]
  SPPN_04285: ABC transporter, membrane-spanning permease [K23536]
  SPPN_04275: simple sugar transport system ATP-binding protein [K23537]
  SPPN_05990: D-ribose-binding protein [K10439]
  SPPN_05995: ribose transport system permease RbsC [K10440]
  SPPN_06000: ribose import ATP-binding protein RbsA [K10441; EC 7.5.2.7]
  SPPN_06005: D-ribose pyranase [K06726; EC 5.4.99.62]
  SPPN_06955: phosphate ABC transporter periplasmic protein [K02040]
  SPPN_10570: phosphate ABC superfamily transporter phosphate-binding protein [K02040]
  SPPN_06950: phosphate ABC transporter, permease protein PstC [K02037]
  SPPN_10575: phosphate ABC transporter, permease protein PstC [K02037]
  SPPN_06945: phosphate ABC transporter permease [K02038]
  SPPN_10580: phosphate ABC transporter, permease protein PstA [K02038]
  SPPN_06935: phosphate transporter ATP-binding protein [K02036; EC 7.3.2.1]
  SPPN_06940: phosphate transporter ATP-binding protein [K02036; EC 7.3.2.1]
  SPPN_10585: phosphate transporter ATP-binding protein [K02036; EC 7.3.2.1]
  SPPN_06045: amino acid ABC transporter, amino acid-binding protein/permease protein [K10036]
  SPPN_06050: phosphate ABC transporter ATP-binding protein [K10038; EC 7.4.2.1]
  SPPN_03215: ABC-type amino acid transporter, membrane-spanning permease [K10040]
  SPPN_03220: ABC-type polar amino acid transport system, ATPase component, glutamine transport [K10041; EC 7.4.2.1]
  SPPN_01385: ABC transporter substrate-binding protein - amino acid transport [K02424]
  SPPN_04865: amino acid ABC transporter permease [K10009]
  SPPN_04870: ABC transporter ATP-binding protein-aspartate/glutamate transport [K10010; EC 7.4.2.1]
  SPPN_02065: ABC transporter, periplasmic amino acid-binding protein [K16957]
  SPPN_02070: ABC transporter, membrane-spanning permease-amino acid transport [K16958]
  SPPN_02075: ABC transporter, membrane-spanning permease-amino acid transport [K16959]
  SPPN_02080: ABC transporter, ATP-binding protein-amino acid transport [K16960; EC 7.4.2.1]
  SPPN_06925: glutamine ABC transporter glutamine-binding protein [K23059]
  SPPN_04180: amino acid ABC transporter permease [K17077]
  SPPN_04185: phosphate ABC transporter ATP-binding protein [K23060; EC 7.4.2.1]
  SPPN_02810: amino acid ABC transporter, amino acid-binding protein/permease protein [K17073]
  SPPN_02805: antimicrobial peptide ABC system ATP-binding protein SapF [K17076]
  SPPN_03800: branched-chain amino acid ABC transporter, amino acid-binding protein [K01999]
  SPPN_03805: ABC transporter membrane-spanning permease-branched chain amino acid transport [K01997]
  SPPN_03810: branched-chain amino acid ABC transporter permease [K01998]
  SPPN_03815: branched-chain amino acid transport system ATP-binding protein [K01995]
  SPPN_03820: leucine/isoleucine/valine transporter ATP-binding subunit [K01996]
  SPPN_01390: ABC transporter substrate-binding lipoprotein [K02073]
  SPPN_01405: ABC transporter permease [K02072]
  SPPN_01400: methionine import ATP-binding protein MetN [K02071]
  SPPN_02180: oligopeptide binding protein [K15580]
  SPPN_02375: AliB-like protein [K15580]
  SPPN_02500: oligopeptide ABC transporter periplasmic protein [K15580]
  SPPN_07490: oligopeptide ABC superfamily transporter ATP-binding protein [K15580]
  SPPN_02505: oligopeptide transport system permease protein AmiC [K15581]
  SPPN_02510: ABC transporter membrane-spanning permease-oligopeptide transport [K15582]
  SPPN_02515: ABC superfamily transporter ATP-binding protein [K15583]
  SPPN_02520: ABC transporter ATP-binding protein-oligopeptide transport [K10823]
  SPPN_05040: zinc-binding lipoprotein AdcA [K09815]
  SPPN_11085: ABC zinc transporter, metal-binding lipoprotein [K09815]
  SPPN_11090: ABC zinc transporter permease [K09816]
  SPPN_11095: ABC zinc transporter ATP-binding protein [K09817; EC 7.2.2.20]
  SPPN_08055: manganese ABC transporter substrate-binding lipoprotein (Adhesin B) (Saliva-binding protein) [K19971]
  SPPN_08050: ABC transporter membrane-spanning permease-manganese transport [K19972]
  SPPN_08045: Mn/Zn ABC transporter ATPase [K10830; EC 7.2.2.5]
  SPPN_03990: hypothetical protein [K03523]
  SPPN_02870: hypothetical protein [K16785]
  SPPN_03680: hypothetical protein [K16785]
  SPPN_11290: cobalt transport protein [K16785]
  cbiO (SPPN_11300): cobalt transporter ATP-binding subunit [K16786; EC 7.-.-.-]
  cbiO (SPPN_11295): cobalt transporter ATP-binding subunit [K16787; EC 7.-.-.-]
  SPPN_08405: ABC-2 type transporter [K09694]
  SPPN_08410: multidrug ABC transporter ATPase [K09695]
  SPPN_06455: ABC-type antimicrobial peptide transport system, permease component [K19084]
  SPPN_06460: antimicrobial peptide ABC transporter ATPase [K19083]
  SPPN_03840: cell division ABC transporter, permease protein FtsX [K09811]
  SPPN_03835: putative ATPase [K09812]
  SPPN_08660: ABC transporter, ATP-binding protein [K18889]
  SPPN_08655: ABC transporter, ATP-binding protein [K18890]
  SPPN_10535: ABC transporter, ATP-binding/permease protein [K18891]
  SPPN_10530: multidrug ABC transporter ATPase and permease [K18892]
  SPPN_06690: ABC transporter, ATP-binding/permease protein [K18887]
  SPPN_09770: ABC transporter, ATP-binding protein, multidrug export [K18887]
  ABC transporter (SPPN_06685): Glucan export, putative [K18888]
  SPPN_09765: ABC transporter, permease and ATP-binding protein, multidrug export [K18888]
  SPPN_00750: transport ATP-binding protein ComA [K12292; EC 3.4.22.-]
  SPPN_08865: ABC transporter ATP-binding protein BlpA [K20344]
  SPPN_01640: ABC superfamily transporter ATP-binding protein [K18231]
